A KEGG organism pathway
Organism: Lepidochelys kempii (Atlantic ridley) (Eukaryotes > Animals > Reptiles > Testudines)
Genes are placed on KEGG's reference pathway by orthology. The organism may not use every step.
Only part of this genome's gene assignments is listed here.

## Reactions
3'-Phosphoadenylyl sulfate => Adenylyl sulfate. 3'-Phosphoadenylyl sulfate + H2O <=> Adenylyl sulfate + Orthophosphate (R00508, EC 3.1.3.7). Catalysed by 3'(2'), 5'-bisphosphate nucleotidase: BPNT1 (140909479); Golgi-resident PAP phosphatase: BPNT2 (140906691).
Hydrogen sulfide => S-Sulfanylglutathione. Hydrogen sulfide + Glutathione + Quinone <=> S-Sulfanylglutathione + Hydroquinone (R11929, EC 1.8.5.8). Catalysed by eukaryotic sulfide quinone oxidoreductase: SQOR (140894974).
S-Sulfanylglutathione => Sulfite. S-Sulfanylglutathione + Oxygen + H2O <=> Glutathione + Sulfite (R08678, EC 1.13.11.18). Catalysed by sulfur dioxygenase: 140902730.
Methanethiol => Hydrogen sulfide. Methanethiol + Oxygen + H2O <=> Hydrogen sulfide + Formaldehyde + Hydrogen peroxide (R01851, EC 1.8.3.4). Catalysed by methanethiol oxidase: SELENBP1 (140902529).
Thiosulfate => Sulfite. Thiosulfate + Cyanide ion <=> Sulfite + Thiocyanate (R01931, EC 2.8.1.1). Catalysed by thiosulfate/3-mercaptopyruvate sulfurtransferase: TST (140903686), MPST (140903708).

This pathway is Sulfur metabolism - Lepidochelys kempii (Atlantic ridley).
KEGG pathway lkp00920
Class: Metabolism > Energy metabolism

Sulfur is an essential element for life and the metabolism of organic sulfur compounds plays an important role in the global sulfur cycle. Sulfur occurs in various oxidation states ranging from +6 in sulfate to -2 in sulfide (H2S). Sulfate reduction can occur in both an energy consuming assimilatory pathway and an energy producing dissimilatory pathway. The assimilatory pathway, which is found in a wide range of organisms, produces reduced sulfur compounds for the biosynthesis of S-containing amino acids and does not lead to direct excretion of sulfide. In the dissimilatory pathway, which is restricted to obligatory anaerobic bacterial and archaeal lineages, sulfate (or sulfur) is the terminal electron acceptor of the respiratory chain producing large quantities of inorganic sulfide. Both pathways start from the activation of sulfate by reaction with ATP to form adenylyl sulfate (APS). In the assimilatory pathway APS is converted to 3'-phosphoadenylyl sulfate (PAPS) and then reduced to sulfite, and sulfite is further reduced to sulfide by the assimilatory sulfite reductase. In the dissimilatory pathway APS is directly reduced to sulfite, and sulfite is further reduced to sulfide by the dissimilatory sulfite reductase. The capacity for oxidation of sulfur is quite widespread among bacteria and archaea, comprising phototrophs and chemolithoautotrophs. The SOX (sulfur-oxidation) system is a well-known sulfur oxidation pathway and is found in both photosynthetic and non-photosynthetic sulfur-oxidizing bacteria. Green sulfur bacteria and purple sulfur bacteria carry out anoxygenic photosynthesis with reduced sulfur compounds such as sulfide and elemental sulfur, as well as thiosulfate (in some species with the SOX system), as the electron donor for photoautotrophic growth. In some chemolithoautotrophic sulfur oxidizers (such as Thiobacillus denitrificans), it has been suggested that dissimilatory sulfur reduction enzymes operate in the reverse direction, forming a sulfur oxidation pathway from sulfite to APS and then to sulfate.
